Menaquinone biosynthesis in Fonticella tunisiensis

Class: Quinol/quinone metabolism. Proteins placed by automatic annotation (unreviewed entries).

Other members. Genes: EDD71_10317 (A0A4V3EV34)
